Two-component system - Thermomonas aquatica
KEGG pathway thes02020
Organism: Thermomonas aquatica (Prokaryotes > Bacteria > other Gammaproteobacteria > Thermomonas)
Genes are placed on KEGG's reference pathway by orthology. The organism may not use every step.
Class: Environmental Information Processing > Signal transduction

Two-component signal transduction systems enable bacteria to sense, respond, and adapt to changes in their environment or in their intracellular state. Each two-component system consists of a sensor protein-histidine kinase (HK) and a response regulator (RR). In the prototypical two-component pathway, the sensor HK phosphorylates its own conserved His residue in response to a signal(s) in the environment. Subsequently, the phosphoryl group of HK is transferred onto a specific Asp residue on the RR. The activated RR can then effect changes in cellular physiology, often by regulating gene expression. Two-component pathways thus often enable cells to sense and respond to stimuli by inducing changes in transcription.

Interactions and regulation (reference wiring, genes placed by orthology)
* Orthophosphate is linked to phoR (relation type not given).
* phoR activates phoB by phosphorylation.
* phoB induces expression of FHQ07_04260 [ALP].
* Magnesium cation is linked to FHQ07_06940 [phoQ] (relation type not given).
* FHQ07_06940 [phoQ] activates FHQ07_06945 [phoP] by phosphorylation.
* Polymyxin B is linked to FHQ07_06940 [phoQ] (relation type not given).
* creC activates creB by phosphorylation.
* Potassium cation activates FHQ07_07200 [kdpD].
* FHQ07_07200 [kdpD] activates FHQ07_07195 [kdpE] by phosphorylation.
* FHQ07_12600 [algZ] activates FHQ07_07625 [algR] by phosphorylation.

Genes
* phoR (FHQ07_03390): phosphate regulon sensor histidine kinase PhoR [K07636; EC 2.7.13.3]
* phoB (FHQ07_03385): phosphate regulon transcriptional regulatory protein PhoB [K07657]
* FHQ07_04260: alkaline phosphatase [K01077; EC 3.1.3.1]
* FHQ07_02210: twin-arginine translocation signal domain-containing protein [K01113; EC 3.1.3.1]
* [EC:3.1.3.1]
* pstS (FHQ07_13380): phosphate ABC transporter substrate-binding protein PstS [K02040]
* pstS (FHQ07_13385): phosphate ABC transporter substrate-binding protein PstS [K02040]
* FHQ07_06940: sensor histidine kinase [K07637; EC 2.7.13.3]
* FHQ07_06945: response regulator transcription factor [K07660]
* FHQ07_03065: DegQ family serine endoprotease [K04771; EC 3.4.21.107]
* creC (FHQ07_03460): two-component system sensor histidine kinase CreC [K07641; EC 2.7.13.3]
* creB (FHQ07_03465): two-component system response regulator CreB [K07663]
* FHQ07_07200: DUF4118 domain-containing protein [K07646; EC 2.7.13.3]
* FHQ07_07195: response regulator [K07667]
* FHQ07_09655: heme
* dnaA (FHQ07_08580): chromosomal replication initiator protein DnaA [K02313]
* FHQ07_12125: D-alanyl-D-alanine carboxypeptidase family protein [K07260; EC 3.4.17.14]
* FHQ07_12600: sensor histidine kinase [K08082; EC 2.7.13.3]
* FHQ07_07625: response regulator transcription factor [K08083]
* FHQ07_08615: ATP-binding cassette domain-containing protein [K09697; EC 7.2.2.4]
* FHQ07_08610: ABC transporter permease [K09696]
* FHQ07_07000: nitrate reductase subunit alpha [K00370; EC 1.7.5.1, 1.7.99.-]
* narH (FHQ07_07005): nitrate reductase subunit beta [K00371; EC 1.7.5.1, 1.7.99.-]
* narI (FHQ07_07015): respiratory nitrate reductase subunit gamma [K00374; EC 1.7.5.1, 1.7.99.-]
* narJ (FHQ07_07010): nitrate reductase molybdenum cofactor assembly chaperone [K00373]
* FHQ07_00495: response regulator [K07689]
* csrA (FHQ07_13640): carbon storage regulator CsrA [K03563]
* FHQ07_11460: beta-lactamase family protein [K01467; EC 3.5.2.6]
